Organism: Pisum sativum
Source: MapMan bin assignment (PLAZA 5.0)

Genes assigned to this bin (2):
- Psat0s212g0080
- Psat6g209240

MapMan bin: Cell cycle organisation > cytokinesis > phragmoplast disassembly > NACK-PQR signalling pathway > MAPKK-kinase (NPK/ANP)
Identifier: 13.4.4.1.2
Parent bin: Cell cycle organisation > cytokinesis > phragmoplast disassembly > NACK-PQR signalling pathway
